L-isoleucine biosynthesis in Candidatus Nitrosocosmicus oleophilus

Class: Amino-acid biosynthesis. Proteins placed by automatic annotation (unreviewed entries).

Sub-pathway: L-isoleucine from 2-oxobutanoate
Step 1 of 4: acetolactate synthase (EC 2.2.1.6). Genes: ilvH (NMY3_02385, A0A654M217), ilvB (NMY3_02386, A0A654MAT1)
  2 pyruvate + H(+) = (2S)-2-acetolactate + CO2 [RHEA:25249]
Step 2 of 4: ketol-acid reductoisomerase (NADP(+)) (EC 1.1.1.86); ketol-acid reductoisomerase [NAD(P)(+)] (EC 1.1.1.383). Genes: ilvC (NMY3_02532, A0A654M2B0)
  (2R)-2,3-dihydroxy-3-methylbutanoate + NADP(+) = (2S)-2-acetolactate + NADPH + H(+) [RHEA:22068]
  (2R,3R)-2,3-dihydroxy-3-methylpentanoate + NADP(+) = (S)-2-ethyl-2-hydroxy-3-oxobutanoate + NADPH + H(+) [RHEA:13493]
Step 3 of 4: dihydroxy-acid dehydratase (EC 4.2.1.9). Genes: ilvD (NMY3_02285, A0A654MAI0)
  (2R)-2,3-dihydroxy-3-methylbutanoate = 3-methyl-2-oxobutanoate + H2O [RHEA:24809]
  (2R,3R)-2,3-dihydroxy-3-methylpentanoate = (S)-3-methyl-2-oxopentanoate + H2O [RHEA:27694]
Step 4 of 4: branched-chain-amino-acid transaminase (EC 2.6.1.42). Genes: ilvE_2 (NMY3_03365, A0A654M1C9)
  L-leucine + 2-oxoglutarate = 4-methyl-2-oxopentanoate + L-glutamate [RHEA:18321]
  L-valine + 2-oxoglutarate = 3-methyl-2-oxobutanoate + L-glutamate [RHEA:24813]
  L-isoleucine + 2-oxoglutarate = (S)-3-methyl-2-oxopentanoate + L-glutamate [RHEA:24801]
Step 4 of 4: branched-chain-amino-acid transaminase (EC 2.6.1.42). Genes: ilvE_1 (NMY3_00952, A0A654LY04)
  L-valine + 2-oxoglutarate = 3-methyl-2-oxobutanoate + L-glutamate [RHEA:24813]
  L-leucine + 2-oxoglutarate = 4-methyl-2-oxopentanoate + L-glutamate [RHEA:18321]
  L-isoleucine + 2-oxoglutarate = (S)-3-methyl-2-oxopentanoate + L-glutamate [RHEA:24801]
